Aminoacyl-tRNA biosynthesis - Halorientalis sp. IM1011
KEGG pathway hali00970
Organism: Halorientalis sp. IM1011 (Prokaryotes > Archaea > Methanobacteriota > Halorientalis)
Projected from a reference pathway through KEGG orthologs, so not all of it need apply to this organism.
Class: Genetic Information Processing > Translation

Reactions:
* L-Tyrosine => L-Tyrosyl-tRNA(Tyr). ATP + L-Tyrosine + tRNA(Tyr) <=> AMP + Diphosphate + L-Tyrosyl-tRNA(Tyr) (R02918, EC 6.1.1.1). Catalysed by tyrosyl-tRNA synthetase: BV210_01070.
* L-Alanine => L-Alanyl-tRNA. ATP + L-Alanine + tRNA(Ala) <=> AMP + Diphosphate + L-Alanyl-tRNA (R03038, EC 6.1.1.7). Catalysed by alanyl-tRNA synthetase: BV210_09665.
* L-Arginine => L-Arginyl-tRNA(Arg). ATP + L-Arginine + tRNA(Arg) <=> AMP + Diphosphate + L-Arginyl-tRNA(Arg) (R03646, EC 6.1.1.19). Catalysed by arginyl-tRNA synthetase: BV210_09095.
* L-Aspartate => L-Aspartyl-tRNA(Asn). ATP + L-Aspartate + tRNA(Asn) <=> AMP + Diphosphate + L-Aspartyl-tRNA(Asn) (R03647, EC 6.1.1.23). Catalysed by nondiscriminating aspartyl-tRNA synthetase: BV210_05525.
* L-Asparaginyl-tRNA(Asn) => L-Aspartyl-tRNA(Asn). L-Asparaginyl-tRNA(Asn) + L-Glutamate + Orthophosphate + ADP <=> L-Aspartyl-tRNA(Asn) + L-Glutamine + ATP + H2O (R04212, EC 6.3.5.6). Catalysed by aspartyl-tRNA(Asn)/glutamyl-tRNA(Gln) amidotransferase subunit A: BV210_02110, BV210_09250; aspartyl-tRNA(Asn)/glutamyl-tRNA(Gln) amidotransferase subunit B: BV210_05490; aspartyl-tRNA(Asn)/glutamyl-tRNA(Gln) amidotransferase subunit C: BV210_02115.
* L-Cysteine => L-Cysteinyl-tRNA(Cys). ATP + L-Cysteine + tRNA(Cys) <=> AMP + Diphosphate + L-Cysteinyl-tRNA(Cys) (R03650, EC 6.1.1.16). Catalysed by cysteinyl-tRNA synthetase: BV210_02895.
* Glutaminyl-tRNA => L-Glutamyl-tRNA(Gln). Glutaminyl-tRNA + L-Glutamate + Orthophosphate + ADP <=> L-Glutamyl-tRNA(Gln) + L-Glutamine + ATP + H2O (R03905, EC 6.3.5.7). Catalysed by aspartyl-tRNA(Asn)/glutamyl-tRNA(Gln) amidotransferase subunit A: BV210_02110, BV210_09250; aspartyl-tRNA(Asn)/glutamyl-tRNA(Gln) amidotransferase subunit B: BV210_05490; aspartyl-tRNA(Asn)/glutamyl-tRNA(Gln) amidotransferase subunit C: BV210_02115; glutamyl-tRNA(Gln) amidotransferase subunit E: BV210_16750; glutamyl-tRNA(Gln) amidotransferase subunit D: BV210_12635.
* Glycine => Glycyl-tRNA(Gly). ATP + Glycine + tRNA(Gly) <=> AMP + Diphosphate + Glycyl-tRNA(Gly) (R03654, EC 6.1.1.14). Catalysed by glycyl-tRNA synthetase: BV210_08720.
* L-Histidine => L-Histidyl-tRNA(His). ATP + L-Histidine + tRNA(His) <=> AMP + Diphosphate + L-Histidyl-tRNA(His) (R03655, EC 6.1.1.21). Catalysed by histidyl-tRNA synthetase: BV210_10970.
* L-Isoleucine => L-Isoleucyl-tRNA(Ile). ATP + L-Isoleucine + tRNA(Ile) <=> AMP + Diphosphate + L-Isoleucyl-tRNA(Ile) (R03656, EC 6.1.1.5). Catalysed by isoleucyl-tRNA synthetase: BV210_07240.
* L-Leucine => L-Leucyl-tRNA. ATP + L-Leucine + tRNA(Leu) <=> AMP + Diphosphate + L-Leucyl-tRNA (R03657, EC 6.1.1.4). Catalysed by leucyl-tRNA synthetase: BV210_08350, BV210_10000.
* L-Lysine => L-Lysyl-tRNA. ATP + L-Lysine + tRNA(Lys) <=> AMP + Diphosphate + L-Lysyl-tRNA (R03658, EC 6.1.1.6). Catalysed by lysyl-tRNA synthetase, class I: BV210_11020.
* L-Methionine => L-Methionyl-tRNA. ATP + L-Methionine + tRNA(Met) <=> AMP + Diphosphate + L-Methionyl-tRNA (R03659, EC 6.1.1.10). Catalysed by methionyl-tRNA synthetase: BV210_05400.
* L-Methionyl-tRNA + 10-Formyltetrahydrofolate <=> Tetrahydrofolate + N-Formylmethionyl-tRNA (R03940, EC 2.1.2.9). Catalysed by methionyl-tRNA formyltransferase: BV210_18895.
* L-Phenylalanine => L-Phenylalanyl-tRNA(Phe). ATP + L-Phenylalanine + tRNA(Phe) <=> AMP + Diphosphate + L-Phenylalanyl-tRNA(Phe) (R03660, EC 6.1.1.20). Catalysed by phenylalanyl-tRNA synthetase alpha chain: BV210_10125; phenylalanyl-tRNA synthetase beta chain: BV210_10130.
* L-Proline => L-Prolyl-tRNA(Pro). ATP + L-Proline + tRNA(Pro) <=> AMP + Diphosphate + L-Prolyl-tRNA(Pro) (R03661, EC 6.1.1.15). Catalysed by prolyl-tRNA synthetase: BV210_03980.
* L-Serine => L-Seryl-tRNA(Ser). ATP + L-Serine + tRNA(Ser) <=> AMP + Diphosphate + L-Seryl-tRNA(Ser) (R03662, EC 6.1.1.11). Catalysed by seryl-tRNA synthetase: BV210_10870.
* L-Threonine => L-Threonyl-tRNA(Thr). ATP + L-Threonine + tRNA(Thr) <=> AMP + Diphosphate + L-Threonyl-tRNA(Thr) (R03663, EC 6.1.1.3). Catalysed by threonyl-tRNA synthetase: BV210_12695.
* L-Tryptophan => L-Tryptophanyl-tRNA(Trp). ATP + L-Tryptophan + tRNA(Trp) <=> AMP + Diphosphate + L-Tryptophanyl-tRNA(Trp) (R03664, EC 6.1.1.2). Catalysed by tryptophanyl-tRNA synthetase: BV210_10115.
* L-Valine => L-Valyl-tRNA(Val). ATP + L-Valine + tRNA(Val) <=> AMP + Diphosphate + L-Valyl-tRNA(Val) (R03665, EC 6.1.1.9). Catalysed by valyl-tRNA synthetase: BV210_10590.
* L-Aspartate => L-Aspartyl-tRNA(Asp). tRNA(Asp) + L-Aspartate + ATP <=> L-Aspartyl-tRNA(Asp) + Diphosphate + AMP (R05577, EC 6.1.1.23). Catalysed by nondiscriminating aspartyl-tRNA synthetase: BV210_05525.
* L-Glutamate => L-Glutamyl-tRNA(Glu). tRNA(Glu) + L-Glutamate + ATP <=> L-Glutamyl-tRNA(Glu) + Diphosphate + AMP (R05578, EC 6.1.1.17). Catalysed by glutamyl-tRNA synthetase: BV210_01215.
* L-Serine => L-Seryl-tRNA(Sec). ATP + L-Serine + tRNA(Sec) <=> AMP + Diphosphate + L-Seryl-tRNA(Sec) (R08218, EC 6.1.1.11). Catalysed by seryl-tRNA synthetase: BV210_10870.

Other genes on the map:
* BV210_02605: tRNA-Ala [K14218]
* BV210_06555: tRNA-Ala [K14218]
* BV210_10160: tRNA-Ala [K14218]
* BV210_11390: tRNA-Ala [K14218]
* BV210_11410: tRNA-Ala [K14218]
* BV210_11445: tRNA-Ala [K14218]
* BV210_00670: tRNA-Arg [K14219]
* BV210_06975: tRNA-Arg [K14219]
* BV210_07920: tRNA-Arg [K14219]
* BV210_10605: tRNA-Arg [K14219]
* BV210_11360: tRNA-Arg [K14219]
* BV210_15080: tRNA-Arg [K14219]
* BV210_07010: tRNA-Asn [K14220]
* BV210_06695: tRNA-Asp [K14221]
* BV210_11480: tRNA-Asp [K14221]
* BV210_10180: tRNA-Cys [K14222]
* BV210_11385: tRNA-Cys [K14222]
* BV210_03215: tRNA-Gln [K14223]
* BV210_08495: tRNA-Gln [K14223]
* BV210_11485: tRNA-Gln [K14223]
* BV210_11435: tRNA-Glu [K14224]
* BV210_14590: tRNA-Glu [K14224]
* BV210_15550: tRNA-Glu [K14224]
* BV210_00720: tRNA-Gly [K14225]
* BV210_07585: tRNA-Gly [K14225]
* BV210_11350: tRNA-Gly [K14225]
* BV210_11405: tRNA-Gly [K14225]
* BV210_12910: tRNA-Gly [K14225]
* BV210_09410: tRNA-His [K14226]
* BV210_11420: tRNA-Ile [K14227]
* BV210_12240: tRNA-Ile [K14227]
* BV210_01125: tRNA-Leu [K14228]
* BV210_01500: tRNA-Leu [K14228]
* BV210_01680: tRNA-Leu [K14228]
* BV210_11450: tRNA-Leu [K14228]
* BV210_11455: tRNA-Leu [K14228]
* BV210_11460: tRNA-Leu [K14228]
* BV210_12115: tRNA-Leu [K14228]
* BV210_15630: tRNA-Leu [K14228]
* BV210_00080: tRNA-Lys [K14229]
* BV210_10240: tRNA-Lys [K14229]
* BV210_11400: tRNA-Lys [K14229]
* BV210_17560: tRNA-Lys [K14229]
* BV210_03115: tRNA-Met [K14230]
* BV210_07015: tRNA-Met [K14230]
* BV210_11430: tRNA-Met [K14230]
* BV210_13890: tRNA-Met [K14230]
* BV210_06880: tRNA-Phe [K14231]
* BV210_11375: tRNA-Phe [K14231]
* BV210_09525: tRNA-Pro [K14232]
* BV210_11885: tRNA-Pro [K14232]
* BV210_13120: tRNA-Pro [K14232]
* BV210_01100: tRNA-Ser [K14233]
* BV210_04540: tRNA-Ser [K14233]
* BV210_07385: tRNA-Ser [K14233]
* BV210_14860: tRNA-Ser [K14233]
* BV210_07615: tRNA-Thr [K14234]
* BV210_11365: tRNA-Thr [K14234]
* BV210_11370: tRNA-Thr [K14234]
* BV210_14325: tRNA-Thr [K14234]
* BV210_14815: tRNA-Thr [K14234]
* BV210_11465: tRNA-Trp [K14235]
* BV210_04680: tRNA-Tyr [K14236]
* BV210_11440: tRNA-Tyr [K14236]
* BV210_06900: tRNA-Val [K14237]
* BV210_11415: tRNA-Val [K14237]
* BV210_11425: tRNA-Val [K14237]
* BV210_13835: tRNA-Val [K14237]
* BV210_14155: tRNA-Val [K14237]
